Flagellar assembly - Azospirillum brasilense Az39
KEGG pathway abq02040
Organism: Azospirillum brasilense Az39 (Prokaryotes > Bacteria > Alphaproteobacteria > Azospirillum)
Projected from a reference pathway through KEGG orthologs, so not all of it need apply to this organism.
Class: Cellular Processes > Cell motility

## Genes
ABAZ39_03975: flagellar hook-basal body protein FliE [K02408]
ABAZ39_30605: flagellar basal body protein FliE [K02408]
ABAZ39_22515: flagellar M-ring protein FliF [K02409]
ABAZ39_32470: flagellar M-ring protein FliF [K02409]
ABAZ39_01885: flagellar motor switch protein FliG [K02410]
ABAZ39_32445: flagellar motor switch protein FliG [K02410]
ABAZ39_22520: flagellar assembly protein FliH [K02411]
ABAZ39_32465: hypothetical protein [K02411]
fliI (ABAZ39_22575): ATP synthase [K02412; EC 7.4.2.8]
ABAZ39_30590: ATP synthase [K02412; EC 7.4.2.8]
ABAZ39_22570: hypothetical protein [K02413]
ABAZ39_03830: hypothetical protein [K02414]
ABAZ39_32495: hypothetical protein [K02414]
ABAZ39_03890: flagellar basal body protein FliL [K02415]
ABAZ39_05625: hypothetical protein [K02415]
ABAZ39_05930: hypothetical protein [K02415]
ABAZ39_32475: flagellar basal body protein FliL [K02415]
ABAZ39_32530: hypothetical protein [K02415]
ABAZ39_03895: flagellar motor switch protein FliM [K02416]
fliM (ABAZ39_32480): flagellar motor switch protein FliM [K02416]
ABAZ39_07925: hypothetical protein [K02417]
ABAZ39_22525: flagellar motor switch protein FliN [K02417]
ABAZ39_32460: flagellar motor switch protein FliN [K02417]
ABAZ39_03950: hypothetical protein [K02418]
ABAZ39_03945: flagellar biosynthesis protein flip [K02419]
ABAZ39_32455: flagellar biosynthetic protein flip [K02419]
ABAZ39_00980: flagellar biosynthesis protein FliQ [K02420]
ABAZ39_03980: flagellar biosynthesis protein [K02420]
ABAZ39_30610: flagellar biosynthesis protein FliQ [K02420]
ABAZ39_03985: flagellar biosynthesis protein FliR [K02421]
ABAZ39_30625: flagellar biosynthesis protein [K02421]
flhA (ABAZ39_22540): flagellar biosynthesis protein FlhA [K02400]
flhA (ABAZ39_30620): flagellar biosynthesis protein FlhA [K02400]
ABAZ39_03990: flagellar biosynthesis protein [K02401]
ABAZ39_30630: flagellar biosynthesis protein [K02401]
ABAZ39_03875: FlgA protein [K02386]
ABAZ39_32540: FlgA protein [K02386]
ABAZ39_03965: flagellar basal-body rod protein FlgB [K02387]
ABAZ39_30595: flagellar basal body rod protein FlgG [K02387]
ABAZ39_03970: flagellar basal-body rod protein FlgC [K02388]
ABAZ39_30600: flagellar basal-body rod protein FlgC [K02388]
ABAZ39_03825: flagellar hook capping protein FlgD [K02389]
ABAZ39_10895: flagellar hook capping protein FlgD [K02389]
ABAZ39_32500: flagellar hook capping protein FlgD [K02389]
ABAZ39_09355: hypothetical protein [K02390]
ABAZ39_10900: flagellar hook-basal body protein [K02390]
ABAZ39_20005: hypothetical protein [K02390]
ABAZ39_30670: flagellar hook protein [K02390]
ABAZ39_03885: flagellar basal-body rod protein FlgF [K02391]
ABAZ39_32550: flagellar basal body rod protein FlgG [K02391]
flgG (ABAZ39_03880): flagellar basal body rod protein FlgG [K02392]
flgG (ABAZ39_32545): flagellar basal body rod protein FlgG [K02392]
ABAZ39_03870: flagellar L-ring protein FlgH [K02393]
ABAZ39_32535: flagellar L-ring protein FlgH [K02393]
flgI (ABAZ39_03845): flagellar basal body P-ring biosynthesis protein FlgA [K02394]
flgI (ABAZ39_30655): flagellar basal body P-ring biosynthesis protein FlgA [K02394]
ABAZ39_03840: hypothetical protein [K02395]
ABAZ39_30650: flagellar rod assembly protein FlgJ [K02395]
ABAZ39_10915: flagellar hook protein FlgK [K02396]
ABAZ39_20010: flagellar hook protein [K02396]
ABAZ39_30665: flagellar hook protein [K02396]
ABAZ39_10920: flagellar hook protein FlgL [K02397]
ABAZ39_30660: flagellar hook protein [K02397]
ABAZ39_10435: flagellin [K02406]
ABAZ39_10925: flagellin [K02406]
ABAZ39_18205: flagellin [K02406]
ABAZ39_30545: flagellin [K02406]
ABAZ39_10930: flagellar hook protein FliD [K02407]
ABAZ39_10935: flagellar biosynthesis protein FliS [K02422]
ABAZ39_15110: flagellar motor protein MotA [K02556]
ABAZ39_22530: flagellar motor protein MotA [K02556]
ABAZ39_32560: flagellar motor protein MotA [K02556]
ABAZ39_03925: flagellar motor protein MotB [K02557]
ABAZ39_22650: chemotaxis protein MotB [K02557]
ABAZ39_32565: chemotaxis protein [K02557]
ABAZ39_04200: RNA polymerase sigma factor RpoD [K03086]
ABAZ39_26205: hypothetical protein [K02403]
ABAZ39_26280: hypothetical protein [K02402]
ABAZ39_15525: RNA polymerase sigma54 factor [K03092]
ABAZ39_22535: ATPase AAA [K10943]
